One subsystem of 164.5 (emmamglass/ProbioticsAndWomensHealth), a genome-scale metabolic model of Treponema pectinovorum: 6 reactions and 1 gene.
The model file names no subsystems; reactions are grouped by the subsystem or pathway that their identifiers have in BiGG, VMH, KEGG or MetaCyc, so a group may be only a fragment of its pathway.
The model names genes by KEGG entries, such as tsu:Tresu_1369. These are probably homologs, not this organism's own genes.

- 2-(2'-Methylthio)ethylmalate ⇌ 3-(2'-Methylthio)ethylmalate in the cytosol. 2-(2'-methylthio)ethylmalate hydroxymutase (EC 5.4.4.-), encoded by tsu:Tresu_1369.
- 2-(7'-Methylthio)heptylmalate ⇌ 3-(7'-Methylthio)heptylmalate in the cytosol. 2-(3'-methylthio)heptylmalate hydroxymutase (EC 5.4.4.-), encoded by tsu:Tresu_1369.
- 2-(4'-Methylthio)butylmalate ⇌ 3-(4'-Methylthio)butylmalate in the cytosol. 2-(3'-methylthio)butylmalate hydroxymutase (EC 5.4.4.-), encoded by tsu:Tresu_1369.
- 2-(5'-Methylthio)pentylmalate ⇌ 3-(5'-Methylthio)pentylmalate in the cytosol. 2-(3'-methylthio)pentylmalate hydroxymutase (EC 5.4.4.-), encoded by tsu:Tresu_1369.
- 2-(6'-Methylthio)hexylmalate ⇌ 3-(6'-Methylthio)hexylmalate in the cytosol. 2-(3'-methylthio)hexylmalate hydroxymutase (EC 5.4.4.-), encoded by tsu:Tresu_1369.
- 2-(3'-Methylthio)propylmalate ⇌ 3-(3'-Methylthio)propylmalate in the cytosol. 2-(3'-methylthio)propylmalate hydroxymutase (EC 5.4.4.-), encoded by tsu:Tresu_1369.

Subsystem: Glucosinolate biosynthesis